AGORA2 Bacteroides fragilis str DS 208: Heme synthesis
Organism: Bacteroides fragilis str DS 208
5 reactions and 2 genes.

1. glutamate-1-semialdehyde aminotransferase, EC 5.4.3.8
   L-Glutamate 1-semialdehyde ⇌ 5-Amino-4-oxopentanoate  (cytosol)
   Genes: M072_RS00655
   MetaNetX MNXR2422

2. Porphobilinogen Synthase, EC 4.2.1.24
   2 5-Amino-4-oxopentanoate → 2 Water + proton + Porphobilinogen  (cytosol)
   Rhea 24067; KEGG R00036; MetaNetX MNXR103095

3. Hydroxymethylbilane Synthase, EC 2.5.1.61, 4.3.1.8
   Water + 4 Porphobilinogen → Hydroxymethylbilane + 4 Ammonium  (cytosol)
   Rhea 13188; KEGG R00084; MetaNetX MNXR100658

4. Uroporphyrinogen-Iii Synthase, EC 4.2.1.75
   Hydroxymethylbilane → Water + Uroporphyrinogen III  (cytosol)
   KEGG R03165; MetaNetX MNXR105139

5. protoporphyrin hydrolase, EC 1.3.3.4
   3 O2 + 2 Protoporphyrinogen IX → 6 Water + 2 Protoporphyrin  (cytosol)
   Genes: M072_RS12185
   MetaNetX MNXR69777